Lactobacillus futsaii JCM 17355 (Tjmoutinho/Lactobacillus): Fatty acid elongation
Organism: Companilactobacillus futsaii
6 reactions and 1 gene.
The model file names no subsystems; reactions are grouped by the subsystem or pathway that their identifiers have in BiGG, VMH, KEGG or MetaCyc, so a group may be only a fragment of its pathway.

1. Hexanoyl-CoA:acetyl-CoA C-acyltransferase (rxn03248_c), EC 2.3.1.16
   Acetyl-CoA + Hexanoyl-CoA ⇌ CoA + 3-Oxooctanoyl-CoA  (cytosol)
   Genes: 1423818_._3_._peg_._2111

2. Octanoyl-CoA:acetyl-CoA C-acyltransferase (rxn02680_c), EC 2.3.1.16
   Acetyl-CoA + Octanoyl-CoA ⇌ CoA + 3-Oxodecanoyl-CoA  (cytosol)
   Genes: 1423818_._3_._peg_._2111

3. myristoyl-CoA:acetylCoA C-myristoyltransferase (rxn02804_c), EC 2.3.1.155, 2.3.1.16
   Acetyl-CoA + Myristoyl-CoA ⇌ CoA + 3-Oxopalmitoyl-CoA  (cytosol)
   Genes: 1423818_._3_._peg_._2111

4. Decanoyl-CoA:acetyl-CoA C-acyltransferase (rxn03243_c), EC 2.3.1.16
   Acetyl-CoA + Decanoyl-CoA ⇌ CoA + 3-Oxododecanoyl-CoA  (cytosol)
   Genes: 1423818_._3_._peg_._2111

5. butanoyl-CoA:acetyl-CoA C-butanoyltransferase (rxn00874_c), EC 2.3.1.16, 2.3.1.9
   Acetyl-CoA + Butyryl-CoA ⇌ CoA + 3-Oxohexanoyl-CoA  (cytosol)
   Genes: 1423818_._3_._peg_._2111 or 1423818_._3_._peg_._2111

6. Lauroyl-CoA:acetyl-CoA C-acyltransferase (rxn06510_c), EC 2.3.1.16
   Acetyl-CoA + Lauroyl-CoA ⇌ CoA + 3-Oxotetradecanoyl-CoA  (cytosol)
   Genes: 1423818_._3_._peg_._2111